MapMan bin: Protein homeostasis > proteolysis > metallopeptidase activities > aminopeptidase activities > M24-class methionyl aminopeptidase (MAP2)
Species: Oryza sativa ssp. indica
Database: MapMan bin assignment (PLAZA 5.0)
Identifier: 19.4.5.6.2
Parent bin: Protein homeostasis > proteolysis > metallopeptidase activities > aminopeptidase activities

Genes assigned to this bin (2):
- OsR498G0816554800.01
- OsR498G1222150100.01
